# angiotensin (1-7) signaling pathway

Organism: Ictidomys tridecemlineatus
Source: Rat Genome Database Pathway Ontology annotations
Evidence codes: ISO sequence orthology

Angiotensin (1-7) is derived from angiotensin II through the action of angiotensin converting enzyme 2 (ACE2) or from angiotensin I through the action of neutral endopeptidase (NEP). Angiotensin (1-7) signaling appears to have a vasodilatory effect but the exact action of this peptide in humans remains to be established.

Genes annotated directly (5):
- Mas1 (MAS1 proto-oncogene, G protein-coupled receptor): ISO PMID:15951342; ISO PMID:16520407
- LOC101968921 (angiotensin-converting enzyme): ISO PMID:10642323; ISO PMID:15283675
- Agt (angiotensinogen): ISO PMID:15951342
- Mme (membrane metalloendopeptidase): ISO PMID:10642323; ISO PMID:15638741
- Ace2 (angiotensin converting enzyme 2): ISO PMID:15638741

Identifier: PW:0000529
Parent terms: is a angiotensin signaling pathway
